# Valine, leucine and isoleucine degradation - Cyclonatronum proteinivorum
KEGG pathway cprv00280
Organism: Cyclonatronum proteinivorum (Prokaryotes > Bacteria > Balneolota > Cyclonatronum)
The steps and any description are KEGG's general ones. This genome's genes are matched to them by orthology.
Class: Metabolism > Amino acid metabolism

Propanoyl-CoA metabolism, propanoyl-CoA => succinyl-CoA (module M00741, partly present):
1. Propanoyl-CoA => (S)-Methylmalonyl-CoA. ATP + Propanoyl-CoA + HCO3- <=> ADP + Orthophosphate + (S)-Methylmalonyl-CoA (R01859, EC 6.4.1.3). Catalysed by propionyl-CoA carboxylase beta subunit: CYPRO_2697.
2. (S)-Methylmalonyl-CoA <=> (R)-Methylmalonyl-CoA. (R)-Methylmalonyl-CoA <=> (S)-Methylmalonyl-CoA (R02765, EC 5.1.99.1). Catalysed by methylmalonyl-CoA/ethylmalonyl-CoA epimerase: CYPRO_0565.
3. (R)-Methylmalonyl-CoA <=> Succinyl-CoA (R00833, EC 5.4.99.2). Catalysed by methylmalonyl-CoA mutase: CYPRO_0265.

Further reactions:
  L-Leucine <=> 4-Methyl-2-oxopentanoate. L-Leucine + 2-Oxoglutarate <=> 4-Methyl-2-oxopentanoate + L-Glutamate (R01090, EC 2.6.1.42). Catalysed by branched-chain amino acid aminotransferase: CYPRO_1566, CYPRO_2296.
  4-Methyl-2-oxopentanoate + Thiamin diphosphate => 3-Methyl-1-hydroxybutyl-ThPP. 4-Methyl-2-oxopentanoate + Thiamin diphosphate <=> 3-Methyl-1-hydroxybutyl-ThPP + CO2 (R07601, EC 1.2.4.4). Catalysed by 2-oxoisovalerate dehydrogenase E1 component: CYPRO_2389, CYPRO_2035.
  3-Methyl-1-hydroxybutyl-ThPP + Enzyme N6-(lipoyl)lysine <=> [Dihydrolipoyllysine-residue (2-methylpropanoyl)transferase] S-(3-methylbutanoyl)dihydrolipoyllysine + Thiamin diphosphate (R07602, EC 1.2.4.4). Catalysed by 2-oxoisovalerate dehydrogenase E1 component: CYPRO_2389, CYPRO_2035.
  Enzyme N6-(dihydrolipoyl)lysine => Enzyme N6-(lipoyl)lysine. Enzyme N6-(dihydrolipoyl)lysine + NAD+ <=> Enzyme N6-(lipoyl)lysine + NADH + H+ (R07618, EC 1.8.1.4). Catalysed by dihydrolipoyl dehydrogenase: CYPRO_0545.
  3-Methylcrotonyl-CoA => 3-Methylglutaconyl-CoA. ATP + 3-Methylcrotonyl-CoA + HCO3- <=> ADP + Orthophosphate + 3-Methylglutaconyl-CoA (R04138, EC 6.4.1.4). Catalysed by 3-methylcrotonyl-CoA carboxylase beta subunit: CYPRO_2222.
  3-Methylglutaconyl-CoA <=> (S)-3-Hydroxy-3-methylglutaryl-CoA. (S)-3-Hydroxy-3-methylglutaryl-CoA <=> 3-Methylglutaconyl-CoA + H2O (R02085, EC 4.2.1.18). Catalysed by methylglutaconyl-CoA hydratase: CYPRO_2519.
  3-Methyl-2-oxobutanoic acid + Thiamin diphosphate => 2-Methyl-1-hydroxypropyl-ThPP. 3-Methyl-2-oxobutanoic acid + Thiamin diphosphate <=> 2-Methyl-1-hydroxypropyl-ThPP + CO2 (R07599, EC 1.2.4.4). Catalysed by 2-oxoisovalerate dehydrogenase E1 component: CYPRO_2389, CYPRO_2035.
  2-Methyl-1-hydroxypropyl-ThPP + Enzyme N6-(lipoyl)lysine <=> [Dihydrolipoyllysine-residue (2-methylpropanoyl)transferase] S-(2-methylpropanoyl)dihydrolipoyllysine + Thiamin diphosphate (R07600, EC 1.2.4.4). Catalysed by 2-oxoisovalerate dehydrogenase E1 component: CYPRO_2389, CYPRO_2035.
  (S)-3-Methyl-2-oxopentanoic acid + Thiamin diphosphate => 2-Methyl-1-hydroxybutyl-ThPP. (S)-3-Methyl-2-oxopentanoic acid + Thiamin diphosphate <=> 2-Methyl-1-hydroxybutyl-ThPP + CO2 (R07603, EC 1.2.4.4). Catalysed by 2-oxoisovalerate dehydrogenase E1 component: CYPRO_2389, CYPRO_2035.
  Enzyme N6-(lipoyl)lysine + 2-Methyl-1-hydroxybutyl-ThPP => [Dihydrolipoyllysine-residue (2-methylpropanoyl)transferase] S-(2-methylbutanoyl)dihydrolipoyllysine + Thiamin diphosphate. 2-Methyl-1-hydroxybutyl-ThPP + Enzyme N6-(lipoyl)lysine <=> [Dihydrolipoyllysine-residue (2-methylpropanoyl)transferase] S-(2-methylbutanoyl)dihydrolipoyllysine + Thiamin diphosphate (R07604, EC 1.2.4.4). Catalysed by 2-oxoisovalerate dehydrogenase E1 component: CYPRO_2389, CYPRO_2035.
  2-Methylbut-2-enoyl-CoA => (2S,3S)-3-Hydroxy-2-methylbutanoyl-CoA. (2S,3S)-3-Hydroxy-2-methylbutanoyl-CoA <=> 2-Methylbut-2-enoyl-CoA + H2O (R04204, EC 4.2.1.17). Catalysed by 3-hydroxyacyl-CoA dehydrogenase / enoyl-CoA hydratase / 3-hydroxybutyryl-CoA epimerase: CYPRO_0423.
  (2S,3S)-3-Hydroxy-2-methylbutanoyl-CoA <=> 2-Methylacetoacetyl-CoA. (2S,3S)-3-Hydroxy-2-methylbutanoyl-CoA + NAD+ <=> 2-Methylacetoacetyl-CoA + NADH + H+ (R04203, EC 1.1.1.35). Catalysed by 3-hydroxyacyl-CoA dehydrogenase / enoyl-CoA hydratase / 3-hydroxybutyryl-CoA epimerase: CYPRO_0423.
  2-Methylacetoacetyl-CoA => Propanoyl-CoA + Acetyl-CoA. Propanoyl-CoA + Acetyl-CoA <=> CoA + 2-Methylacetoacetyl-CoA (R00927, EC 2.3.1.16). Catalysed by acetyl-CoA acyltransferase: CYPRO_2000; acetyl-CoA acyltransferase: CYPRO_0422.
  Acetyl-CoA <=> Acetoacetyl-CoA. 2 Acetyl-CoA <=> CoA + Acetoacetyl-CoA (R00238, EC 2.3.1.16, 2.3.1.9). Catalysed by acetyl-CoA C-acetyltransferase: CYPRO_0882; acetyl-CoA acyltransferase: CYPRO_2000; acetyl-CoA acyltransferase: CYPRO_0422.
  2-Methylprop-2-enoyl-CoA => (S)-3-Hydroxyisobutyryl-CoA. 2-Methylprop-2-enoyl-CoA + H2O <=> (S)-3-Hydroxyisobutyryl-CoA (R04224, EC 4.2.1.17). Catalysed by 3-hydroxyacyl-CoA dehydrogenase / enoyl-CoA hydratase / 3-hydroxybutyryl-CoA epimerase: CYPRO_0423.
  (S)-Methylmalonate semialdehyde => Methylmalonate. (S)-Methylmalonate semialdehyde + NAD+ + H2O <=> Methylmalonate + NADH + H+ (R03869, EC 1.2.1.3). Catalysed by aldehyde dehydrogenase (NAD+): CYPRO_1155, CYPRO_2064.
  3-Methylcrotonyl-CoA <=> 3-Hydroxyisovaleryl-CoA. 3-Hydroxyisovaleryl-CoA <=> 3-Methylcrotonyl-CoA + H2O (R04137, EC 4.2.1.17). Catalysed by 3-hydroxyacyl-CoA dehydrogenase / enoyl-CoA hydratase / 3-hydroxybutyryl-CoA epimerase: CYPRO_0423.
  Acetoacetate => Acetoacetyl-CoA. ATP + Acetoacetate + CoA <=> AMP + Diphosphate + Acetoacetyl-CoA (R01357, EC 6.2.1.16). Catalysed by acetoacetyl-CoA synthetase: CYPRO_0645.
  L-Valine <=> 3-Methyl-2-oxobutanoic acid. L-Valine + 2-Oxoglutarate <=> 3-Methyl-2-oxobutanoic acid + L-Glutamate (R01214, EC 2.6.1.42). Catalysed by branched-chain amino acid aminotransferase: CYPRO_1566, CYPRO_2296.
  L-Isoleucine <=> (S)-3-Methyl-2-oxopentanoic acid. L-Isoleucine + 2-Oxoglutarate <=> (S)-3-Methyl-2-oxopentanoic acid + L-Glutamate (R02199, EC 2.6.1.42). Catalysed by branched-chain amino acid aminotransferase: CYPRO_1566, CYPRO_2296.
